Viral life cycle - HIV-1 - Vibrio kanaloae
KEGG pathway vka03250
Organism: Vibrio kanaloae (Prokaryotes > Bacteria > other Gammaproteobacteria > Vibrio)
Projected from a reference pathway through KEGG orthologs, so not all of it need apply to this organism.
Class: Genetic Information Processing > Information processing in viruses

## Genes
  BTD91_09940: peptidylprolyl isomerase [K03767; EC 5.2.1.8]
